Protein biosynthesis > ribosome biogenesis > large ribosomal subunit (LSU) > LSU proteome
Carpinus fangiana, MapMan bin assignment (PLAZA 5.0)

Identifier: 17.1.2.1
Parent bin: Protein biosynthesis > ribosome biogenesis > large ribosomal subunit (LSU)
Child terms with annotated genes: Protein biosynthesis > ribosome biogenesis > large ribosomal subunit (LSU) > LSU proteome > component RPL3 (2); Protein biosynthesis > ribosome biogenesis > large ribosomal subunit (LSU) > LSU proteome > component RPL10a (1); Protein biosynthesis > ribosome biogenesis > large ribosomal subunit (LSU) > LSU proteome > component RPL11 (2); Protein biosynthesis > ribosome biogenesis > large ribosomal subunit (LSU) > LSU proteome > component RPL12 (3); Protein biosynthesis > ribosome biogenesis > large ribosomal subunit (LSU) > LSU proteome > component RPL13 (2); Protein biosynthesis > ribosome biogenesis > large ribosomal subunit (LSU) > LSU proteome > component RPL13a (2); Protein biosynthesis > ribosome biogenesis > large ribosomal subunit (LSU) > LSU proteome > component RPL14 (1); Protein biosynthesis > ribosome biogenesis > large ribosomal subunit (LSU) > LSU proteome > component RPL17 (2); Protein biosynthesis > ribosome biogenesis > large ribosomal subunit (LSU) > LSU proteome > component RPL18a (2); Protein biosynthesis > ribosome biogenesis > large ribosomal subunit (LSU) > LSU proteome > component RPL4 (3); Protein biosynthesis > ribosome biogenesis > large ribosomal subunit (LSU) > LSU proteome > component RPL19 (2); Protein biosynthesis > ribosome biogenesis > large ribosomal subunit (LSU) > LSU proteome > component RPL21 (3); Protein biosynthesis > ribosome biogenesis > large ribosomal subunit (LSU) > LSU proteome > component RPL22 (3); Protein biosynthesis > ribosome biogenesis > large ribosomal subunit (LSU) > LSU proteome > component RPL23 (2); Protein biosynthesis > ribosome biogenesis > large ribosomal subunit (LSU) > LSU proteome > component RPL24 (2); Protein biosynthesis > ribosome biogenesis > large ribosomal subunit (LSU) > LSU proteome > component RPL26 (3); Protein biosynthesis > ribosome biogenesis > large ribosomal subunit (LSU) > LSU proteome > component RPL27 (3); Protein biosynthesis > ribosome biogenesis > large ribosomal subunit (LSU) > LSU proteome > component RPL27a (3); Protein biosynthesis > ribosome biogenesis > large ribosomal subunit (LSU) > LSU proteome > component RPL28 (1); Protein biosynthesis > ribosome biogenesis > large ribosomal subunit (LSU) > LSU proteome > component RPL29 (2); Protein biosynthesis > ribosome biogenesis > large ribosomal subunit (LSU) > LSU proteome > component RPL30 (1); Protein biosynthesis > ribosome biogenesis > large ribosomal subunit (LSU) > LSU proteome > component RPL31 (2); Protein biosynthesis > ribosome biogenesis > large ribosomal subunit (LSU) > LSU proteome > component RPL32 (3); Protein biosynthesis > ribosome biogenesis > large ribosomal subunit (LSU) > LSU proteome > component RPL34 (2); Protein biosynthesis > ribosome biogenesis > large ribosomal subunit (LSU) > LSU proteome > component RPL35 (1); Protein biosynthesis > ribosome biogenesis > large ribosomal subunit (LSU) > LSU proteome > component RPL35a (3); Protein biosynthesis > ribosome biogenesis > large ribosomal subunit (LSU) > LSU proteome > component RPL36 (2); Protein biosynthesis > ribosome biogenesis > large ribosomal subunit (LSU) > LSU proteome > component RPL36a (3); Protein biosynthesis > ribosome biogenesis > large ribosomal subunit (LSU) > LSU proteome > component RPL6 (3); Protein biosynthesis > ribosome biogenesis > large ribosomal subunit (LSU) > LSU proteome > component RPL37a (4); Protein biosynthesis > ribosome biogenesis > large ribosomal subunit (LSU) > LSU proteome > component RPP0 (2); Protein biosynthesis > ribosome biogenesis > large ribosomal subunit (LSU) > LSU proteome > component RPP2 (2); Protein biosynthesis > ribosome biogenesis > large ribosomal subunit (LSU) > LSU proteome > component RPP3 (1); Protein biosynthesis > ribosome biogenesis > large ribosomal subunit (LSU) > LSU proteome > component RPL7 (4); Protein biosynthesis > ribosome biogenesis > large ribosomal subunit (LSU) > LSU proteome > component RPL7a (1); Protein biosynthesis > ribosome biogenesis > large ribosomal subunit (LSU) > LSU proteome > component RPL8 (4); Protein biosynthesis > ribosome biogenesis > large ribosomal subunit (LSU) > LSU proteome > component RPL9 (2)

Protein biosynthesis > ribosome biogenesis > large ribosomal subunit (LSU) > LSU proteome > component RPL3 (2):
Cfa004485, Cfa025712

Protein biosynthesis > ribosome biogenesis > large ribosomal subunit (LSU) > LSU proteome > component RPL10a (1):
Cfa026323

Protein biosynthesis > ribosome biogenesis > large ribosomal subunit (LSU) > LSU proteome > component RPL11 (2):
Cfa027004 Cfa023575

Protein biosynthesis > ribosome biogenesis > large ribosomal subunit (LSU) > LSU proteome > component RPL12 (3):
Cfa011314, Cfa017563, Cfa021513

Protein biosynthesis > ribosome biogenesis > large ribosomal subunit (LSU) > LSU proteome > component RPL13 (2):
- Cfa013616
- Cfa012613

Protein biosynthesis > ribosome biogenesis > large ribosomal subunit (LSU) > LSU proteome > component RPL13a (2):
Cfa002573, Cfa014920

Protein biosynthesis > ribosome biogenesis > large ribosomal subunit (LSU) > LSU proteome > component RPL14 (1):
Cfa026959

Protein biosynthesis > ribosome biogenesis > large ribosomal subunit (LSU) > LSU proteome > component RPL17 (2):
- Cfa007235
- Cfa022702

Protein biosynthesis > ribosome biogenesis > large ribosomal subunit (LSU) > LSU proteome > component RPL18a (2):
Cfa019476 Cfa000956

Protein biosynthesis > ribosome biogenesis > large ribosomal subunit (LSU) > LSU proteome > component RPL4 (3):
Cfa010016 Cfa017497 Cfa023814

Protein biosynthesis > ribosome biogenesis > large ribosomal subunit (LSU) > LSU proteome > component RPL19 (2):
Cfa015436, Cfa019648

Protein biosynthesis > ribosome biogenesis > large ribosomal subunit (LSU) > LSU proteome > component RPL21 (3):
Cfa024277, Cfa008676, Cfa008678

Protein biosynthesis > ribosome biogenesis > large ribosomal subunit (LSU) > LSU proteome > component RPL22 (3):
Cfa005910 Cfa014436 Cfa014435

Protein biosynthesis > ribosome biogenesis > large ribosomal subunit (LSU) > LSU proteome > component RPL23 (2):
- Cfa006370
- Cfa023737

Protein biosynthesis > ribosome biogenesis > large ribosomal subunit (LSU) > LSU proteome > component RPL24 (2):
- Cfa004971
- Cfa010607

Protein biosynthesis > ribosome biogenesis > large ribosomal subunit (LSU) > LSU proteome > component RPL26 (3):
Cfa004127 Cfa012674 Cfa022266

Protein biosynthesis > ribosome biogenesis > large ribosomal subunit (LSU) > LSU proteome > component RPL27 (3):
- Cfa003265
- Cfa007206
- Cfa023339

Protein biosynthesis > ribosome biogenesis > large ribosomal subunit (LSU) > LSU proteome > component RPL27a (3):
Cfa008677 Cfa009207 Cfa019204

Protein biosynthesis > ribosome biogenesis > large ribosomal subunit (LSU) > LSU proteome > component RPL28 (1):
Cfa003609

Protein biosynthesis > ribosome biogenesis > large ribosomal subunit (LSU) > LSU proteome > component RPL29 (2):
Cfa006691, Cfa015342

Protein biosynthesis > ribosome biogenesis > large ribosomal subunit (LSU) > LSU proteome > component RPL30 (1):
- Cfa010257

Protein biosynthesis > ribosome biogenesis > large ribosomal subunit (LSU) > LSU proteome > component RPL31 (2):
- Cfa009726
- Cfa010741

Protein biosynthesis > ribosome biogenesis > large ribosomal subunit (LSU) > LSU proteome > component RPL32 (3):
Cfa001023, Cfa010364, Cfa012748

Protein biosynthesis > ribosome biogenesis > large ribosomal subunit (LSU) > LSU proteome > component RPL34 (2):
- Cfa003357
- Cfa008985

Protein biosynthesis > ribosome biogenesis > large ribosomal subunit (LSU) > LSU proteome > component RPL35 (1):
- Cfa022885

Protein biosynthesis > ribosome biogenesis > large ribosomal subunit (LSU) > LSU proteome > component RPL35a (3):
Cfa001376, Cfa017267, Cfa024589

Protein biosynthesis > ribosome biogenesis > large ribosomal subunit (LSU) > LSU proteome > component RPL36 (2):
Cfa010640, Cfa003935

Protein biosynthesis > ribosome biogenesis > large ribosomal subunit (LSU) > LSU proteome > component RPL36a (3):
Cfa004428 Cfa008753 Cfa025064

Protein biosynthesis > ribosome biogenesis > large ribosomal subunit (LSU) > LSU proteome > component RPL6 (3):
- Cfa021813
- Cfa010726
- Cfa016891

Protein biosynthesis > ribosome biogenesis > large ribosomal subunit (LSU) > LSU proteome > component RPL37a (4):
Cfa010935, Cfa012352, Cfa012353, Cfa015174

Protein biosynthesis > ribosome biogenesis > large ribosomal subunit (LSU) > LSU proteome > component RPP0 (2):
Cfa001352, Cfa011670

Protein biosynthesis > ribosome biogenesis > large ribosomal subunit (LSU) > LSU proteome > component RPP2 (2):
Cfa011249, Cfa010059

Protein biosynthesis > ribosome biogenesis > large ribosomal subunit (LSU) > LSU proteome > component RPP3 (1):
- Cfa013427

Protein biosynthesis > ribosome biogenesis > large ribosomal subunit (LSU) > LSU proteome > component RPL7 (4):
- Cfa002136
- Cfa013465
- Cfa008147
- Cfa000365

Protein biosynthesis > ribosome biogenesis > large ribosomal subunit (LSU) > LSU proteome > component RPL7a (1):
Cfa007697

Protein biosynthesis > ribosome biogenesis > large ribosomal subunit (LSU) > LSU proteome > component RPL8 (4):
Cfa014474, Cfa017612, Cfa023388, Cfa006962

Protein biosynthesis > ribosome biogenesis > large ribosomal subunit (LSU) > LSU proteome > component RPL9 (2):
- Cfa011879
- Cfa016141
